One subsystem of KBase model GCF_001189535.1, a genome-scale metabolic model of Arsenicicoccus sp. oral taxon 190: 28 reactions and 28 genes.
The model file names no subsystems; reactions are grouped by the subsystem or pathway that their identifiers have in BiGG, VMH, KEGG or MetaCyc, so a group may be only a fragment of its pathway.

1. D-glucosamine transport via PEP:Pyr PTS
   Phosphoenolpyruvate [cytosol] + GLUM [extracellular space] <=> Pyruvate [cytosol] + D-Glucosamine phosphate [cytosol]
   Genes: ADJ73_RS13345

2. D-fructose transport via PEP:Pyr PTS
   Phosphoenolpyruvate [cytosol] + D-Fructose [extracellular space] <=> Pyruvate [cytosol] + D-fructose-1-phosphate [cytosol]
   Genes: ADJ73_RS13345 and ADJ73_RS13330 and ADJ73_RS13335

3. mannitol transport via PEP:Pyr PTS
   Phosphoenolpyruvate [cytosol] + D-Mannitol [extracellular space] <=> Pyruvate [cytosol] + D-mannitol-1-phosphate [cytosol]
   Genes: ADJ73_RS13345 and ADJ73_RS02620

4. maltose transport via PEP:Pyr PTS
   Phosphoenolpyruvate [cytosol] + Maltose [extracellular space] <=> Pyruvate [cytosol] + maltose-6-phosphate [cytosol]
   Genes: ADJ73_RS13345

5. sucrose transport via PEP:Pyr PTS
   Phosphoenolpyruvate [cytosol] + Sucrose [extracellular space] <=> Pyruvate [cytosol] + 6-Phosphosucrose [cytosol]
   Genes: ADJ73_RS13345

6. Galactitol transport via PEP:Pyr PTS
   Phosphoenolpyruvate [cytosol] + Dulcose [extracellular space] <=> Pyruvate [cytosol] + Galactitol 1-phosphate [cytosol]
   Genes: ADJ73_RS13345

7. N-Acetyl-D-glucosamine transport via PEP:Pyr PTS
   Phosphoenolpyruvate [cytosol] + N-Acetyl-D-glucosamine [extracellular space] <=> Pyruvate [cytosol] + N-Acetyl-D-glucosamine 6-phosphate [cytosol]
   Genes: ADJ73_RS13345 and ADJ73_RS02240

8. arbutin transport via PEP:Pyr PTS
   Phosphoenolpyruvate [cytosol] + Ursin [extracellular space] <=> Pyruvate [cytosol] + Arbutin-6P [cytosol]
   Genes: ADJ73_RS04595 and ADJ73_RS13345

9. D-sorbitol transport via PEP:Pyr PTS
   Phosphoenolpyruvate [cytosol] + Sorbitol [extracellular space] <=> Pyruvate [cytosol] + Sorbitol 6-phosphate [cytosol]
   Genes: ADJ73_RS13345

10. D-mannose transport via PEP:Pyr PTS
   Phosphoenolpyruvate [cytosol] + D-Mannose [extracellular space] <=> Pyruvate [cytosol] + D-mannose-6-phosphate [cytosol]
   Genes: ADJ73_RS13345

11. D-glucose transport via PEP:Pyr PTS
   D-Glucose [extracellular space] + Phosphoenolpyruvate [cytosol] <=> Pyruvate [cytosol] + D-glucose-6-phosphate [cytosol]
   Genes: ADJ73_RS13345

12. trehalose transport via PEP:Pyr PTS
   Phosphoenolpyruvate [cytosol] + TRHL [extracellular space] <=> Pyruvate [cytosol] + Trehalose 6-phosphate [cytosol]
   Genes: ADJ73_RS13345

13. ATP phosphohydrolase (glycerol-3-phosphate-importing), EC 3.6.3.20, 7.6.2.j
   H2O [cytosol] + ATP [cytosol] + Glycerol-3-phosphate [extracellular space] => ADP [cytosol] + Phosphate [cytosol] + H+ [cytosol] + Glycerol-3-phosphate [cytosol]
   Genes: ADJ73_RS01185

14. Na+/glutamate symport
   L-Glutamate [extracellular space] + Na+ [extracellular space] <=> L-Glutamate [cytosol] + Na+ [cytosol]
   Genes: ADJ73_RS04490

15. nonpolar-amino-acid-transporting ATPase, EC 3.6.3.22
   H2O [cytosol] + ATP [cytosol] + L-Leucine [extracellular space] => ADP [cytosol] + Phosphate [cytosol] + H+ [cytosol] + L-Leucine [cytosol]
   Genes: ADJ73_RS11545 or ADJ73_RS11565 or ADJ73_RS11555 or ADJ73_RS11550 or ADJ73_RS11560

16. spermidine transport via ABC system, EC 3.6.3.31
   H2O [cytosol] + ATP [cytosol] + Spermidine [extracellular space] => ADP [cytosol] + Phosphate [cytosol] + H+ [cytosol] + Spermidine [cytosol]
   Genes: ADJ73_RS14725 and ADJ73_RS14720

17. putrescine transport via ABC system, EC 3.6.3.31
   H2O [cytosol] + ATP [cytosol] + Putrescine [extracellular space] => ADP [cytosol] + Phosphate [cytosol] + H+ [cytosol] + Putrescine [cytosol]
   Genes: ADJ73_RS14725 and ADJ73_RS14720

18. L-arabinose transport via ABC system
   H2O [cytosol] + ATP [cytosol] + L-Arabinose [extracellular space] => ADP [cytosol] + Phosphate [cytosol] + H+ [cytosol] + L-Arabinose [cytosol]
   Genes: ADJ73_RS05440 or ADJ73_RS14895 or ADJ73_RS14890

19. ATP phosphohydrolase (disaccharide-importing), EC 3.6.3.18
   H2O [cytosol] + ATP [cytosol] + Amylotriose [extracellular space] => ADP [cytosol] + Phosphate [cytosol] + H+ [cytosol] + Amylotriose [cytosol]
   Genes: ADJ73_RS01180 and ADJ73_RS01170 and ADJ73_RS01175

20. Maltose-ABC transport, EC 3.6.3.18, 3.6.3.19, 3.A.1.1.-
   H2O [cytosol] + ATP [cytosol] + Maltose [extracellular space] => ADP [cytosol] + Phosphate [cytosol] + H+ [cytosol] + Maltose [cytosol]
   Genes: ADJ73_RS05440 or (ADJ73_RS01180 and ADJ73_RS01170 and ADJ73_RS01175)

21. Glycine betaine transport via ABC system, EC 3.A.1.12.-
   H2O [cytosol] + ATP [cytosol] + BET [extracellular space] => ADP [cytosol] + Phosphate [cytosol] + H+ [cytosol] + BET [cytosol]
   Genes: ADJ73_RS03185 or ADJ73_RS03170 or ADJ73_RS03175

22. nonpolar-amino-acid-transporting ATPase, EC 3.6.3.22
   H2O [cytosol] + ATP [cytosol] + L-Proline [extracellular space] => ADP [cytosol] + Phosphate [cytosol] + H+ [cytosol] + L-Proline [cytosol]
   Genes: ADJ73_RS03185 or ADJ73_RS03170

23. monosaccharide-transporting ATPase, EC 3.6.3.17
   H2O [cytosol] + ATP [cytosol] + D-Ribose [extracellular space] => ADP [cytosol] + Phosphate [cytosol] + H+ [cytosol] + D-Ribose [cytosol]
   Genes: ADJ73_RS04750 and ADJ73_RS10315 and ADJ73_RS10325 and ADJ73_RS10310

24. maltohexaose transport via ABC system
   H2O [cytosol] + ATP [cytosol] + Maltohexaose [extracellular space] => ADP [cytosol] + Phosphate [cytosol] + H+ [cytosol] + Maltohexaose [cytosol]
   Genes: ADJ73_RS01175 or ADJ73_RS01170 or ADJ73_RS01180

25. nonpolar-amino-acid-transporting ATPase, EC 3.6.3.22
   H2O [cytosol] + ATP [cytosol] + L-Isoleucine [extracellular space] => ADP [cytosol] + Phosphate [cytosol] + H+ [cytosol] + L-Isoleucine [cytosol]
   Genes: ADJ73_RS11545 or ADJ73_RS11565 or ADJ73_RS11555 or ADJ73_RS11550 or ADJ73_RS11560

26. nonpolar-amino-acid-transporting ATPase, EC 3.6.3.22
   H2O [cytosol] + ATP [cytosol] + L-Valine [extracellular space] => ADP [cytosol] + Phosphate [cytosol] + H+ [cytosol] + L-Valine [cytosol]
   Genes: ADJ73_RS11545 or ADJ73_RS11565 or ADJ73_RS11555 or ADJ73_RS11550 or ADJ73_RS11560

27. D-Glucose-ABC transport, EC 7.5.2.-
   H2O [cytosol] + ATP [cytosol] + D-Glucose [extracellular space] => ADP [cytosol] + Phosphate [cytosol] + D-Glucose [cytosol] + H+ [cytosol]
   Genes: ADJ73_RS05440

28. manganese transport in via proton symport, EC 2.A.55.-.-
   Mn2+ [extracellular space] + H+ [extracellular space] => Mn2+ [cytosol] + H+ [cytosol]

Subsystem: Transport, Inner Membrane